AMP biosynthesis via de novo pathway in Isoptericola sediminis

Class: Purine metabolism. Proteins placed by automatic annotation (unreviewed entries).

Sub-pathway: AMP from IMP
Step 1 of 2: adenylosuccinate synthase (EC 6.3.4.4). Genes: purA (HLI28_07535, A0A849K6J8)
  IMP + L-aspartate + GTP = N(6)-(1,2-dicarboxyethyl)-AMP + GDP + phosphate + 2 H(+) [RHEA:15753]
Step 2 of 2: adenylosuccinate lyase (EC 4.3.2.2). Genes: purB (HLI28_08905, A0A849K6L2)
  N(6)-(1,2-dicarboxyethyl)-AMP = fumarate + AMP [RHEA:16853]
  (2S)-2-[5-amino-1-(5-phospho-beta-D-ribosyl)imidazole-4-carboxamido]succinate = 5-amino-1-(5-phospho-beta-D-ribosyl)imidazole-4-carboxamide + fumarate [RHEA:23920]
